MapMan bin: Protein translocation > mitochondrion > outer mitochondrion membrane TOM translocation system > receptor component Tom20
Species: Arabidopsis thaliana
Database: MapMan bin assignment (MapMan store resource 532)
Identifier: 23.2.1.3
Parent bin: Protein translocation > mitochondrion > outer mitochondrion membrane TOM translocation system

Genes assigned to this bin (4):
- TOM20-4 (translocase of outer membrane 20-4)
- TOM20-1 (translocase outer membrane 20-1)
- TOM20-3 (translocase of outer membrane 20 kDa subunit 3)
- TOM20-2 (translocase outer membrane 20-2)
